A KEGG organism pathway
Organism: Aeromonas caviae (Prokaryotes > Bacteria > other Gammaproteobacteria > Aeromonas)
Genes are placed on KEGG's reference pathway by orthology. The organism may not use every step.
Only part of this genome's gene assignments is listed here.

[Reaction sequence 1]
1. IMP => N6-(1,2-Dicarboxyethyl)-AMP. GTP + IMP + L-Aspartate <=> GDP + Orthophosphate + N6-(1,2-Dicarboxyethyl)-AMP (R01135, EC 6.3.4.4). Catalysed by adenylosuccinate synthase: VI35_05745.
2. N6-(1,2-Dicarboxyethyl)-AMP => AMP. N6-(1,2-Dicarboxyethyl)-AMP <=> Fumarate + AMP (R01083, EC 4.3.2.2). Catalysed by adenylosuccinate lyase: VI35_14470.
3. AMP <=> ADP. ATP + AMP <=> 2 ADP (R00127, EC 2.7.4.3). Catalysed by adenylate kinase: VI35_08620.
4. ADP <=> ATP. ATP + NDP <=> ADP + Nucleoside triphosphate (R00331, EC 2.7.4.6). Catalysed by nucleoside-diphosphate kinase: VI35_12310.

[Reaction sequence 2]
1. ADP => dADP. dADP + Thioredoxin disulfide + H2O <=> Thioredoxin + ADP (R02017, EC 1.17.4.1). Catalysed by ribonucleoside-diphosphate reductase alpha chain: VI35_11160, VI35_16845; ribonucleoside-diphosphate reductase beta chain: VI35_11165.
2. dADP <=> dATP. ATP + dADP <=> ADP + dATP (R01137, EC 2.7.4.6). Catalysed by nucleoside-diphosphate kinase: VI35_12310.
3. New starting compound: GDP => dGDP. dGDP + Thioredoxin disulfide + H2O <=> GDP + Thioredoxin (R02019, EC 1.17.4.1). Catalysed by ribonucleoside-diphosphate reductase alpha chain: VI35_11160, VI35_16845; ribonucleoside-diphosphate reductase beta chain: VI35_11165.
4. dGDP <=> dGTP. ATP + dGDP <=> ADP + dGTP (R01857, EC 2.7.4.6). Catalysed by nucleoside-diphosphate kinase: VI35_12310.
5. New starting compound: CDP => dCDP. dCDP + Thioredoxin disulfide + H2O <=> Thioredoxin + CDP (R02024, EC 1.17.4.1). Catalysed by ribonucleoside-diphosphate reductase alpha chain: VI35_11160, VI35_16845; ribonucleoside-diphosphate reductase beta chain: VI35_11165.
6. dCDP => dCTP. ATP + dCDP <=> ADP + dCTP (R02326, EC 2.7.4.6). Catalysed by nucleoside-diphosphate kinase: VI35_12310.
7. New starting compound: UDP => dUDP. dUDP + Thioredoxin disulfide + H2O <=> Thioredoxin + UDP (R02018, EC 1.17.4.1). Catalysed by ribonucleoside-diphosphate reductase alpha chain: VI35_11160, VI35_16845; ribonucleoside-diphosphate reductase beta chain: VI35_11165.
8. dUDP => dUTP. ATP + dUDP <=> ADP + dUTP (R02331, EC 2.7.4.6). Catalysed by nucleoside-diphosphate kinase: VI35_12310.

[Reaction sequence 3 (genes listed for only part of it)]
1. 5-Phospho-alpha-D-ribose 1-diphosphate + L-Glutamine => 5-Phosphoribosylamine. 5-Phosphoribosylamine + Diphosphate + L-Glutamate <=> L-Glutamine + 5-Phospho-alpha-D-ribose 1-diphosphate + H2O (R01072, EC 2.4.2.14). Catalysed by amidophosphoribosyltransferase: VI35_09650.
2. 5-Phosphoribosylamine => 5'-Phosphoribosylglycinamide. Reaction R04144.
3. 5'-Phosphoribosylglycinamide => 5'-Phosphoribosyl-N-formylglycinamide. 10-Formyltetrahydrofolate + 5'-Phosphoribosylglycinamide <=> Tetrahydrofolate + 5'-Phosphoribosyl-N-formylglycinamide (R04325, EC 2.1.2.2). Catalysed by phosphoribosylglycinamide formyltransferase 1: VI35_13550.
4. 5'-Phosphoribosyl-N-formylglycinamide => 2-(Formamido)-N1-(5'-phosphoribosyl)acetamidine. Reaction R04463.
5. 2-(Formamido)-N1-(5'-phosphoribosyl)acetamidine => Aminoimidazole ribotide. ATP + 2-(Formamido)-N1-(5'-phosphoribosyl)acetamidine <=> ADP + Orthophosphate + Aminoimidazole ribotide (R04208, EC 6.3.3.1). Catalysed by phosphoribosylformylglycinamidine cyclo-ligase: VI35_13545.
6. Aminoimidazole ribotide => 5-Carboxyamino-1-(5-phospho-D-ribosyl)imidazole. ATP + Aminoimidazole ribotide + HCO3- <=> ADP + Orthophosphate + 5-Carboxyamino-1-(5-phospho-D-ribosyl)imidazole (R07404, EC 6.3.4.18). Catalysed by 5-(carboxyamino)imidazole ribonucleotide synthase: VI35_00320.
7. 5-Carboxyamino-1-(5-phospho-D-ribosyl)imidazole <=> 1-(5-Phospho-D-ribosyl)-5-amino-4-imidazolecarboxylate (R07405, EC 5.4.99.18). Catalysed by 5-(carboxyamino)imidazole ribonucleotide mutase: purE (VI35_00325).
8. 1-(5-Phospho-D-ribosyl)-5-amino-4-imidazolecarboxylate <=> 1-(5'-Phosphoribosyl)-5-amino-4-(N-succinocarboxamide)-imidazole. ATP + 1-(5-Phospho-D-ribosyl)-5-amino-4-imidazolecarboxylate + L-Aspartate <=> ADP + Orthophosphate + 1-(5'-Phosphoribosyl)-5-amino-4-(N-succinocarboxamide)-imidazole (R04591, EC 6.3.2.6). Catalysed by phosphoribosylaminoimidazole-succinocarboxamide synthase: VI35_16710.
9. 1-(5'-Phosphoribosyl)-5-amino-4-(N-succinocarboxamide)-imidazole <=> 1-(5'-Phosphoribosyl)-5-amino-4-imidazolecarboxamide. 1-(5'-Phosphoribosyl)-5-amino-4-(N-succinocarboxamide)-imidazole <=> Fumarate + 1-(5'-Phosphoribosyl)-5-amino-4-imidazolecarboxamide (R04559, EC 4.3.2.2). Catalysed by adenylosuccinate lyase: VI35_14470.
10. 1-(5'-Phosphoribosyl)-5-amino-4-imidazolecarboxamide => 1-(5'-Phosphoribosyl)-5-formamido-4-imidazolecarboxamide. 10-Formyltetrahydrofolate + 1-(5'-Phosphoribosyl)-5-amino-4-imidazolecarboxamide <=> Tetrahydrofolate + 1-(5'-Phosphoribosyl)-5-formamido-4-imidazolecarboxamide (R04560, EC 2.1.2.3). Catalysed by phosphoribosylaminoimidazolecarboxamide formyltransferase / IMP cyclohydrolase: purH (VI35_03455).
11. 1-(5'-Phosphoribosyl)-5-formamido-4-imidazolecarboxamide <=> IMP. IMP + H2O <=> 1-(5'-Phosphoribosyl)-5-formamido-4-imidazolecarboxamide (R01127, EC 3.5.4.10). Catalysed by phosphoribosylaminoimidazolecarboxamide formyltransferase / IMP cyclohydrolase: purH.

[Reaction sequence 4 (genes listed for only part of it)]
1. IMP => Xanthosine 5'-phosphate. IMP + NAD+ + H2O <=> Xanthosine 5'-phosphate + NADH + H+ (R01130, EC 1.1.1.205). Catalysed by IMP dehydrogenase: VI35_09785.
2. Xanthosine 5'-phosphate => GMP. ATP + Xanthosine 5'-phosphate + Ammonia <=> AMP + Diphosphate + GMP (R01230, EC 6.3.5.2). Catalysed by GMP synthase (glutamine-hydrolysing): VI35_09790. Alternatively: ATP + Xanthosine 5'-phosphate + L-Glutamine + H2O <=> AMP + Diphosphate + GMP + L-Glutamate (R01231, EC 6.3.5.2). Catalysed by GMP synthase (glutamine-hydrolysing): VI35_09790.
3. GMP <=> GDP. Reaction R00332.
4. GDP <=> GTP. ATP + GDP <=> ADP + GTP (R00330, EC 2.7.4.6). Catalysed by nucleoside-diphosphate kinase: VI35_12310.

[Reaction sequence 5 (genes listed for only part of it)]
1. AMP => IMP. Reaction R00181.
2. IMP => Inosine. IMP + H2O <=> Inosine + Orthophosphate (R01126, EC 3.1.3.5, 3.1.3.-). Catalysed by 5'-nucleotidase: VI35_09400; 5'-nucleotidase: VI35_12665; 5'-nucleotidase / UDP-sugar diphosphatase: ushA (VI35_16260); GMP/IMP 5'-nucleotidase: VI35_02910.
3. From the substrate of step 1: AMP => Adenosine. AMP + H2O <=> Adenosine + Orthophosphate (R00183, EC 3.1.3.5). Catalysed by 5'-nucleotidase: VI35_09400; 5'-nucleotidase: VI35_12665; 5'-nucleotidase / UDP-sugar diphosphatase: ushA.
4. Adenosine => Inosine. Adenosine + H2O <=> Inosine + Ammonia (R01560, EC 3.5.4.4). Catalysed by adenosine deaminase: VI35_20075; purine-nucleoside/S-methyl-5'-thioadenosine phosphorylase / adenosine deaminase: VI35_01115.
5. Inosine <=> Hypoxanthine. Inosine + Orthophosphate <=> Hypoxanthine + alpha-D-Ribose 1-phosphate (R01863, EC 2.4.2.1). Catalysed by purine-nucleoside phosphorylase: deoD (VI35_18315); purine-nucleoside/S-methyl-5'-thioadenosine phosphorylase / adenosine deaminase: VI35_01115; purine/pyrimidine-nucleoside phosphorylase: VI35_10355.
6. Hypoxanthine => Xanthine. Reaction R01768 or R01769.
7. Xanthine => Urate. Reaction R02103 or R02107.

[Reaction sequence 6 (genes listed for only part of it)]
1. GMP => Guanosine. GMP + H2O <=> Guanosine + Orthophosphate (R01227, EC 3.1.3.5, 3.1.3.-). Catalysed by 5'-nucleotidase: VI35_09400; 5'-nucleotidase: VI35_12665; 5'-nucleotidase / UDP-sugar diphosphatase: ushA; GMP/IMP 5'-nucleotidase: VI35_02910.
2. Guanosine <=> Guanine. Guanosine + Orthophosphate <=> Guanine + alpha-D-Ribose 1-phosphate (R02147, EC 2.4.2.1). Catalysed by purine-nucleoside phosphorylase: deoD; purine-nucleoside/S-methyl-5'-thioadenosine phosphorylase / adenosine deaminase: VI35_01115; purine/pyrimidine-nucleoside phosphorylase: VI35_10355.
3. Guanine => Xanthine. Guanine + H2O <=> Xanthine + Ammonia (R01676, EC 3.5.4.3). Catalysed by guanine deaminase: VI35_07030.
4. Xanthine => Urate. Reaction R02103 or R02107.

[Further reactions]
  D-Ribose 5-phosphate => 5-Phospho-alpha-D-ribose 1-diphosphate. ATP + D-Ribose 5-phosphate <=> AMP + 5-Phospho-alpha-D-ribose 1-diphosphate (R01049, EC 2.7.6.1). Catalysed by ribose-phosphate pyrophosphokinase: VI35_05555.
  1-(5'-Phosphoribosyl)-5-amino-4-imidazolecarboxamide <=> 5-Amino-4-imidazolecarboxyamide. 1-(5'-Phosphoribosyl)-5-amino-4-imidazolecarboxamide + Diphosphate <=> 5-Amino-4-imidazolecarboxyamide + 5-Phospho-alpha-D-ribose 1-diphosphate (R04378, EC 2.4.2.7). Catalysed by adenine phosphoribosyltransferase: VI35_10625.
  AMP => Adenine. AMP + H2O <=> Adenine + D-Ribose 5-phosphate (R00182, EC 3.2.2.4). Catalysed by pyrimidine/purine-5'-nucleotide nucleosidase: VI35_15645.
  Adenine => Hypoxanthine. Adenine + H2O <=> Hypoxanthine + Ammonia (R01244, EC 3.5.4.2). Catalysed by adenine deaminase: VI35_12660.
  Hypoxanthine => IMP. IMP + Diphosphate <=> Hypoxanthine + 5-Phospho-alpha-D-ribose 1-diphosphate (R01132, EC 2.4.2.8). Catalysed by hypoxanthine phosphoribosyltransferase: hpt (VI35_03615).
  Adenine <=> Deoxyadenosine. Deoxyadenosine + Orthophosphate <=> Adenine + 2-Deoxy-D-ribose 1-phosphate (R02557, EC 2.4.2.1). Catalysed by purine-nucleoside phosphorylase: deoD.
  dAMP <=> dADP. ATP + dAMP <=> ADP + dADP (R01547, EC 2.7.4.3). Catalysed by adenylate kinase: VI35_08620.
  dAMP <=> Deoxyadenosine. dAMP + H2O <=> Deoxyadenosine + Orthophosphate (R02088, EC 3.1.3.5, 3.1.3.89). Catalysed by 5'-nucleotidase: VI35_09400; 5'-nucleotidase: VI35_12665; 5'-deoxynucleotidase: VI35_09890; 5'-nucleotidase / UDP-sugar diphosphatase: ushA.
  Deoxyadenosine => Deoxyinosine. Deoxyadenosine + H2O <=> Deoxyinosine + Ammonia (R02556, EC 3.5.4.4). Catalysed by adenosine deaminase: VI35_20075.
  Deoxyinosine <=> Hypoxanthine. Deoxyinosine + Orthophosphate <=> Hypoxanthine + 2-Deoxy-D-ribose 1-phosphate (R02748, EC 2.4.2.1). Catalysed by purine-nucleoside phosphorylase: deoD.
  AMP <=> Adenine. AMP + Diphosphate <=> Adenine + 5-Phospho-alpha-D-ribose 1-diphosphate (R00190, EC 2.4.2.7). Catalysed by adenine phosphoribosyltransferase: VI35_10625.
  Adenosine <=> Adenine. Adenosine + Orthophosphate <=> Adenine + alpha-D-Ribose 1-phosphate (R01561, EC 2.4.2.1). Catalysed by purine-nucleoside phosphorylase: deoD; purine-nucleoside/S-methyl-5'-thioadenosine phosphorylase / adenosine deaminase: VI35_01115; purine/pyrimidine-nucleoside phosphorylase: VI35_10355.
  Xanthine => Xanthosine 5'-phosphate. Xanthosine 5'-phosphate + Diphosphate <=> Xanthine + 5-Phospho-alpha-D-ribose 1-diphosphate (R02142, EC 2.4.2.22, 2.4.2.8). Catalysed by hypoxanthine phosphoribosyltransferase: hpt; xanthine phosphoribosyltransferase: VI35_04420.
  Xanthosine 5'-phosphate => Xanthosine. Xanthosine 5'-phosphate + H2O <=> Xanthosine + Orthophosphate (R02719, EC 3.1.3.5). Catalysed by 5'-nucleotidase: VI35_09400; 5'-nucleotidase: VI35_12665; 5'-nucleotidase / UDP-sugar diphosphatase: ushA.
  Xanthosine <=> Xanthine. Xanthosine + Orthophosphate <=> Xanthine + alpha-D-Ribose 1-phosphate (R02297, EC 2.4.2.1). Catalysed by purine-nucleoside phosphorylase: deoD; purine/pyrimidine-nucleoside phosphorylase: VI35_10355.
  ATP => AMP. ATP + H2O <=> AMP + Diphosphate (R00087, EC 3.6.1.9). Catalysed by nucleoside triphosphate diphosphatase: VI35_03340.
  ATP => 3',5'-Cyclic AMP. ATP <=> 3',5'-Cyclic AMP + Diphosphate (R00089, EC 4.6.1.1). Catalysed by adenylate cyclase, class 1: VI35_19100; adenylate cyclase, class 2: VI35_11480.
  3',5'-Cyclic AMP => AMP. 3',5'-Cyclic AMP + H2O <=> AMP (R00191, EC 3.1.4.53). Catalysed by 3',5'-cyclic-AMP phosphodiesterase: VI35_18720.
  ATP => dATP. ATP + Formate <=> dATP + CO2 + H2O (R11634, EC 1.1.98.6). Catalysed by ribonucleoside-triphosphate reductase (formate): VI35_15305.
  GMP => IMP. IMP + Ammonia + NADP+ <=> GMP + NADPH + H+ (R01134, EC 1.7.1.7). Catalysed by GMP reductase: VI35_05215.
  Guanine => GMP. GMP + Diphosphate <=> Guanine + 5-Phospho-alpha-D-ribose 1-diphosphate (R01229, EC 2.4.2.22, 2.4.2.8). Catalysed by hypoxanthine phosphoribosyltransferase: hpt; xanthine phosphoribosyltransferase: VI35_04420.
  dGMP <=> Deoxyguanosine. dGMP + H2O <=> Deoxyguanosine + Orthophosphate (R01968, EC 3.1.3.5, 3.1.3.89). Catalysed by 5'-nucleotidase: VI35_09400; 5'-nucleotidase: VI35_12665; 5'-deoxynucleotidase: VI35_09890; 5'-nucleotidase / UDP-sugar diphosphatase: ushA.
  N6-Succino-2-amino-2'-deoxyadenylate => dZMP. N6-Succino-2-amino-2'-deoxyadenylate <=> dZMP + Fumarate (R12851, EC 4.3.2.2). Catalysed by adenylosuccinate lyase: VI35_14470.
  dZDP => dZTP. dZDP + ATP <=> dZTP + ADP (R12853, EC 2.7.4.6). Catalysed by nucleoside-diphosphate kinase: VI35_12310.
  Deoxyguanosine <=> Guanine. Deoxyguanosine + Orthophosphate <=> Guanine + 2-Deoxy-D-ribose 1-phosphate (R01969, EC 2.4.2.1). Catalysed by purine-nucleoside phosphorylase: deoD.
  dGTP => Deoxyguanosine. dGTP + H2O <=> Deoxyguanosine + Triphosphate (R01856, EC 3.1.5.1). Catalysed by dGTPase: VI35_16670.
  GTP => GMP. GTP + H2O <=> GMP + Diphosphate (R00426, EC 3.6.1.9). Catalysed by nucleoside triphosphate diphosphatase: VI35_03340.
  GTP => Guanosine 3'-diphosphate 5'-triphosphate. ATP + GTP <=> AMP + Guanosine 3'-diphosphate 5'-triphosphate (R00429, EC 2.7.6.5). Catalysed by GTP pyrophosphokinase: VI35_03335; GTP diphosphokinase / guanosine-3',5'-bis(diphosphate) 3'-diphosphatase: VI35_00160.
  Guanosine 3',5'-bis(diphosphate) <=> GDP. Guanosine 3',5'-bis(diphosphate) + H2O <=> GDP + Diphosphate (R00336, EC 3.1.7.2). Catalysed by GTP diphosphokinase / guanosine-3',5'-bis(diphosphate) 3'-diphosphatase: VI35_00160.
  GTP => 3',5'-Cyclic GMP. GTP <=> 3',5'-Cyclic GMP + Diphosphate (R00434, EC 4.6.1.1). Catalysed by adenylate cyclase, class 1: VI35_19100; adenylate cyclase, class 2: VI35_11480.
  GTP => dGTP. GTP + Formate <=> dGTP + CO2 + H2O (R11633, EC 1.1.98.6). Catalysed by ribonucleoside-triphosphate reductase (formate): VI35_15305.
  IDP <=> ITP. ATP + IDP <=> ADP + ITP (R00722, EC 2.7.4.6). Catalysed by nucleoside-diphosphate kinase: VI35_12310.
  ITP => IMP. ITP + H2O <=> IMP + Diphosphate (R00720, EC 3.6.1.66, 3.6.1.8). Catalysed by nucleoside triphosphate diphosphatase: VI35_03340.
  ADP-ribose => D-Ribose 5-phosphate. ADP-ribose + H2O <=> AMP + D-Ribose 5-phosphate (R01054, EC 3.6.1.13, 3.6.1.-). Catalysed by ADP-ribose diphosphatase: VI35_18730; ADP compounds hydrolase: VI35_02915.
  alpha-D-Ribose 1-phosphate <=> D-Ribose 5-phosphate (R01057, EC 5.4.2.2, 5.4.2.7). Catalysed by phosphoglucomutase: VI35_06585; phosphopentomutase: VI35_18320.
  dIDP <=> dITP. ATP + dIDP <=> ADP + dITP (R03530, EC 2.7.4.6). Catalysed by nucleoside-diphosphate kinase: VI35_12310.
  2',3'-Cyclic AMP => 3'-AMP. 2',3'-Cyclic AMP + H2O <=> 3'-AMP (R03537, EC 3.1.4.16). Catalysed by 2',3'-cyclic-nucleotide 2'-phosphodiesterase / 3'-nucleotidase: VI35_18750.
  3'-AMP => Adenosine. 3'-AMP + H2O <=> Adenosine + Orthophosphate (R01562, EC 3.1.3.6). Catalysed by 2',3'-cyclic-nucleotide 2'-phosphodiesterase / 3'-nucleotidase: VI35_18750.
  2',3'-Cyclic GMP => Guanosine 3'-phosphate. 2',3'-Cyclic GMP + H2O <=> Guanosine 3'-phosphate (R05135, EC 3.1.4.16). Catalysed by 2',3'-cyclic-nucleotide 2'-phosphodiesterase / 3'-nucleotidase: VI35_18750.
  Guanosine 3'-phosphate => Guanosine. Guanosine 3'-phosphate + H2O <=> Guanosine + Orthophosphate (R02148, EC 3.1.3.6). Catalysed by 2',3'-cyclic-nucleotide 2'-phosphodiesterase / 3'-nucleotidase: VI35_18750.
  Sulfate => Adenylyl sulfate. ATP + Sulfate <=> Diphosphate + Adenylyl sulfate (R00529, EC 2.7.7.4). Catalysed by sulfate adenylyltransferase subunit 1: VI35_03525; sulfate adenylyltransferase subunit 2: VI35_03520.
  Adenylyl sulfate => 3'-Phosphoadenylyl sulfate. ATP + Adenylyl sulfate <=> ADP + 3'-Phosphoadenylyl sulfate (R00509, EC 2.7.1.25). Catalysed by adenylylsulfate kinase: cysC (VI35_03535).

This pathway is Purine metabolism - Aeromonas caviae.
KEGG pathway acav00230
Class: Metabolism > Nucleotide metabolism

[Modules complete in this genome]
  Adenine ribonucleotide biosynthesis, IMP => ADP,ATP (M00049)
  Deoxyribonucleotide biosynthesis, ADP/GDP/CDP/UDP => dATP/dGTP/dCTP/dUTP (M00053)
  PRPP biosynthesis, ribose-5P => PRPP (M00005)
